Organism: Triticum aestivum
Source: MapMan bin assignment (PLAZA 5.0)

Genes assigned to this bin (7):
LOC123050134, LOC123059443, LOC123066765, LOC123066767, LOC123125780, LOC123181456, TraesCS3D03G1111700

MapMan bin: Protein biosynthesis > ribosome biogenesis > large ribosomal subunit (LSU) > LSU processome > pre-60S ribosomal subunit nuclear export > export factor (NMD3)
Identifier: 17.1.2.2.2.5
Parent bin: Protein biosynthesis > ribosome biogenesis > large ribosomal subunit (LSU) > LSU processome > pre-60S ribosomal subunit nuclear export
